Organism: Rattus norvegicus (translated from human by orthology)
Evidence: text mining, prediction, high-throughput screens or automatic expansion of pathway diagrams; not curated as such by hand

Text-mined or predicted regulation:
A6HC66 induces transcription of [this gene product] [ExTRI; PMID 23462909]
Bmal1 induces transcription of [this gene product] [ExTRI, GEREDB; PMID 18433872]
Clock induces transcription of [this gene product] [ExTRI, GEREDB; PMID 18433872]
Myc (Myc proto-oncogene protein) induces transcription of [this gene product] [ExTRI, GEREDB; PMID 18433872]
Transcription factors without a cited paper, each regulates transcription of [this gene product]: A0A8I5ZMQ8, Egr1, Esr1, Foxa1, Gata3, Prdm14 [PAZAR, DoRothEA confidence D]; Rad21 [ENCODE-proximal]

Target: Defb1
Identifier: O89117
Protein name: Beta-defensin 1